A KEGG organism pathway
Organism: Syntrophomonas wolfei (Prokaryotes > Bacteria > Clostridia > Syntrophomonas)
The steps and any description are KEGG's general ones. This genome's genes are matched to them by orthology.

## Reaction sequence 1 (genes listed for only part of it)
Step 1: Phosphatidate => CDP-diacylglycerol. CTP + Phosphatidate <=> Diphosphate + CDP-diacylglycerol (R01799, EC 2.7.7.41). Catalysed by phosphatidate cytidylyltransferase: Swol_0887.
Step 2: CDP-diacylglycerol => Phosphatidylserine. CDP-diacylglycerol + L-Serine <=> CMP + Phosphatidylserine (R01800, EC 2.7.8.8). Catalysed by CDP-diacylglycerol---serine O-phosphatidyltransferase: Swol_1031.
Step 3: Phosphatidylserine => Phosphatidylethanolamine. Reaction R02055. No gene is listed for this step.

## Further reactions
- sn-Glycerol 3-phosphate <=> Glycerone phosphate. sn-Glycerol 3-phosphate + NAD+ <=> Glycerone phosphate + NADH + H+ (R00842, EC 1.1.1.94). Catalysed by glycerol-3-phosphate dehydrogenase (NAD(P)+): Swol_1323.
- 1-Acyl-sn-glycerol 3-phosphate => Phosphatidate. Phosphatidate + CoA <=> 1-Acyl-sn-glycerol 3-phosphate + Acyl-CoA (R02241, EC 2.3.1.51). Catalysed by 1-acyl-sn-glycerol-3-phosphate acyltransferase: Swol_1345.
- sn-Glycerol 3-phosphate <=> Glycerone phosphate. sn-Glycerol 3-phosphate + NADP+ <=> Glycerone phosphate + NADPH + H+ (R00844, EC 1.1.1.94). Catalysed by glycerol-3-phosphate dehydrogenase (NAD(P)+): Swol_1323.
- sn-Glycerol 3-phosphate => 1-Acyl-sn-glycerol 3-phosphate. Acyl phosphate + sn-Glycerol 3-phosphate <=> 1-Acyl-sn-glycerol 3-phosphate + Orthophosphate (R12241, EC 2.3.1.275). Catalysed by acyl phosphate:glycerol-3-phosphate acyltransferase: Swol_1324.
- CDP-diacylglycerol => Phosphatidylglycerophosphate. CDP-diacylglycerol + sn-Glycerol 3-phosphate <=> CMP + Phosphatidylglycerophosphate (R01801, EC 2.7.8.5). Catalysed by CDP-diacylglycerol---glycerol-3-phosphate 3-phosphatidyltransferase: Swol_1261.
- Phosphatidylglycerophosphate => Phosphatidylglycerol. Phosphatidylglycerophosphate + H2O <=> Phosphatidylglycerol + Orthophosphate (R02029, EC 3.1.3.27). Catalysed by phosphatidylglycerophosphatase: Swol_0523.
- Phosphatidylglycerol => Cardiolipin. 2 Phosphatidylglycerol <=> Cardiolipin + Glycerol (R07390, EC 2.7.8.-). Catalysed by cardiolipin synthase A/B: Swol_2453.

This pathway is Glycerophospholipid metabolism - Syntrophomonas wolfei.
KEGG pathway swo00564
Class: Metabolism > Lipid metabolism
